MapMan bin: RNA biosynthesis > RNA polymerase II-dependent transcription > transcription initiation > TFIIh basal transcription factor complex > CAK kinase module > scaffolding component TFB3
Species: Lotus japonicus
Database: MapMan bin assignment (MapMan store resource 543)
Identifier: 15.3.3.5.2.1
Parent bin: RNA biosynthesis > RNA polymerase II-dependent transcription > transcription initiation > TFIIh basal transcription factor complex > CAK kinase module

Genes assigned to this bin (2):
- lotjagi2g1v0254400_lc
- lotjagi2g1v0271400
